Organism: Rattus norvegicus (translated from human by orthology)

Regulation collected from pathway and interaction resources:
- Binding partners, no direction known: A0A8I5ZZ48 [HPRD, SPIKE; PMID 16189514, 16713569]; A0A8I5ZZ85 [HPRD, SPIKE; PMID 16189514, 16713569]; A6HSS6 [HINT, HuRI, IntAct; PMID 25910212, 25416956, 32296183]; A6IA59 [HPRD, SPIKE; PMID 16189514, 16713569]; A6IYN0 [HPRD, SPIKE; PMID 16189514, 16713569]; A6J2I8 [HPRD, SPIKE; PMID 16189514, 16713569]; A6JYZ6 [HINT, IntAct; PMID 25910212, 25416956]; A6KBX1 [HuRI, IntAct; PMID 25416956, 32296183]; Bend7 [HPRD, IntAct, SPIKE; PMID 16189514, 19060904, 16713569]; Coil [HPRD, SPIKE; PMID 16713569]; Cops2 [HPRD, Lit-BM-17, SPIKE; PMID 12522100, 16713569]; Dctd [HPRD, SPIKE; PMID 16189514, 16713569]; Dctpp1 [HPRD, SPIKE; PMID 16189514]; Dmrtb1 [HPRD, SPIKE; PMID 16189514, 16713569]; Enox1 [HPRD, SPIKE; PMID 16189514]; Gnmt [HPRD, SPIKE; PMID 16189514, 16713569]; [this gene product] [HINT, HPRD, IntAct; PMID 12951069, 36949045, 16189514, 25416956, 31515488]; Nudt21 [HPRD, SPIKE; PMID 16189514, 17145710]; Pcbd1 [HPRD, SPIKE; PMID 16189514, 16713569]; Prtfdc1 [HPRD, SPIKE; PMID 16189514, 16713569]; Rabac1 [HPRD, IntAct, SPIKE; PMID 16189514, 19060904, 16713569]; Sat1 [HuRI, IntAct, SPIKE; PMID 19060904, 32296183]; Snf8 [HPRD, SPIKE; PMID 16189514, 17145710]; Traf2 [HPRD, SPIKE; PMID 16189514, 16713569]; Trim21 [HPRD, SPIKE; PMID 16189514, 16713569]; Trim27 [HuRI, IntAct; PMID 21516116, 31515488, 32296183]; Trip13 [HPRD, IntAct, SPIKE; PMID 16189514, 19060904, 16713569]; Tsc22d4 [HPRD, SPIKE; PMID 16189514, 16713569]; Vim [HPRD, SPIKE; PMID 16189514, 16713569]; Ywhaq [HPRD, SPIKE; PMID 15163635, 16713569]

Target: Nif3l1
Identifier: Q4V7D6
Protein name: NIF3-like protein 1